Pathway: Lysine biosynthesis - Parafrankia sp. EAN1pec
KEGG pathway fre00300
Organism: Parafrankia sp. EAN1pec (Prokaryotes > Bacteria > Actinomycetota > Parafrankia)
Projected from a reference pathway through KEGG orthologs, so not all of it need apply to this organism.
Class: Metabolism > Amino acid metabolism

Lysine biosynthesis, succinyl-DAP pathway, aspartate => lysine (module M00016, complete in this genome)
Step 1: L-Aspartate => 4-Phospho-L-aspartate. ATP + L-Aspartate <=> ADP + 4-Phospho-L-aspartate (R00480, EC 2.7.2.4). Catalysed by aspartate kinase: Franean1_6573.
Step 2: 4-Phospho-L-aspartate => L-Aspartate 4-semialdehyde. L-Aspartate 4-semialdehyde + Orthophosphate + NADP+ <=> 4-Phospho-L-aspartate + NADPH + H+ (R02291, EC 1.2.1.11). Catalysed by aspartate-semialdehyde dehydrogenase: Franean1_6574.
Step 3: L-Aspartate 4-semialdehyde => (2S,4S)-4-Hydroxy-2,3,4,5-tetrahydrodipicolinate. L-Aspartate 4-semialdehyde + Pyruvate <=> (2S,4S)-4-Hydroxy-2,3,4,5-tetrahydrodipicolinate + H2O (R10147, EC 4.3.3.7). Catalysed by 4-hydroxy-tetrahydrodipicolinate synthase: Franean1_1199.
Step 4: (2S,4S)-4-Hydroxy-2,3,4,5-tetrahydrodipicolinate => 2,3,4,5-Tetrahydrodipicolinate. 2,3,4,5-Tetrahydrodipicolinate + NAD+ + H2O <=> (2S,4S)-4-Hydroxy-2,3,4,5-tetrahydrodipicolinate + NADH + H+ (R04198, EC 1.17.1.8). Catalysed by 4-hydroxy-tetrahydrodipicolinate reductase: Franean1_1191, Franean1_3058. Alternatively: 2,3,4,5-Tetrahydrodipicolinate + NADP+ + H2O <=> (2S,4S)-4-Hydroxy-2,3,4,5-tetrahydrodipicolinate + NADPH + H+ (R04199, EC 1.17.1.8). Catalysed by 4-hydroxy-tetrahydrodipicolinate reductase: Franean1_1191, Franean1_3058.
Step 5: 2,3,4,5-Tetrahydrodipicolinate => N-Succinyl-2-L-amino-6-oxoheptanedioate. Succinyl-CoA + 2,3,4,5-Tetrahydrodipicolinate + H2O <=> CoA + N-Succinyl-2-L-amino-6-oxoheptanedioate (R04365, EC 2.3.1.117). Catalysed by 2,3,4,5-tetrahydropyridine-2,6-dicarboxylate N-succinyltransferase: Franean1_0873.
Step 6: N-Succinyl-2-L-amino-6-oxoheptanedioate <=> N-Succinyl-LL-2,6-diaminoheptanedioate. N-Succinyl-LL-2,6-diaminoheptanedioate + 2-Oxoglutarate <=> N-Succinyl-2-L-amino-6-oxoheptanedioate + L-Glutamate (R04475, EC 2.6.1.17). Catalysed by acetylornithine/N-succinyldiaminopimelate aminotransferase: Franean1_1740.
Step 7: N-Succinyl-LL-2,6-diaminoheptanedioate => LL-2,6-Diaminoheptanedioate. N-Succinyl-LL-2,6-diaminoheptanedioate + H2O <=> Succinate + LL-2,6-Diaminoheptanedioate (R02734, EC 3.5.1.18). Catalysed by succinyl-diaminopimelate desuccinylase: Franean1_0874.
Step 8: LL-2,6-Diaminoheptanedioate <=> meso-2,6-Diaminoheptanedioate (R02735, EC 5.1.1.7). Catalysed by diaminopimelate epimerase: Franean1_1230.
Step 9: meso-2,6-Diaminoheptanedioate => L-Lysine. meso-2,6-Diaminoheptanedioate <=> L-Lysine + CO2 (R00451, EC 4.1.1.20). Catalysed by diaminopimelate decarboxylase: Franean1_0609.

Further reactions
2-Oxoadipate <=> L-2-Aminoadipate. L-2-Aminoadipate + 2-Oxoglutarate <=> 2-Oxoadipate + L-Glutamate (R01939, EC 2.6.1.39). Catalysed by 2-aminoadipate transaminase: Franean1_1670, Franean1_6710.
meso-2,6-Diaminoheptanedioate => UDP-N-acetylmuramoyl-L-alanyl-gamma-D-glutamyl-meso-2,6-diaminopimelate. ATP + UDP-N-acetylmuramoyl-L-alanyl-D-glutamate + meso-2,6-Diaminoheptanedioate <=> ADP + Orthophosphate + UDP-N-acetylmuramoyl-L-alanyl-gamma-D-glutamyl-meso-2,6-diaminopimelate (R02788, EC 6.3.2.13). Catalysed by UDP-N-acetylmuramoyl-L-alanyl-D-glutamate--2,6-diaminopimelate ligase: Franean1_5103.
UDP-N-acetylmuramoyl-L-alanyl-gamma-D-glutamyl-meso-2,6-diaminopimelate => UDP-N-acetylmuramoyl-L-alanyl-D-glutamyl-6-carboxy-L-lysyl-D-alanyl-D-alanine. ATP + UDP-N-acetylmuramoyl-L-alanyl-gamma-D-glutamyl-meso-2,6-diaminopimelate + D-Alanyl-D-alanine <=> ADP + Orthophosphate + UDP-N-acetylmuramoyl-L-alanyl-D-glutamyl-6-carboxy-L-lysyl-D-alanyl-D-alanine (R04617, EC 6.3.2.10). Catalysed by UDP-N-acetylmuramoyl-tripeptide--D-alanyl-D-alanine ligase: Franean1_5102, Franean1_7139.
L-Homoserine <=> L-Aspartate 4-semialdehyde. L-Homoserine + NAD+ <=> L-Aspartate 4-semialdehyde + NADH + H+ (R01773, EC 1.1.1.3). Catalysed by homoserine dehydrogenase: Franean1_1005.
L-Homoserine <=> L-Aspartate 4-semialdehyde. L-Homoserine + NADP+ <=> L-Aspartate 4-semialdehyde + NADPH + H+ (R01775, EC 1.1.1.3). Catalysed by homoserine dehydrogenase: Franean1_1005.

Other genes on the map
Franean1_5884: putative acetyltransferase

Modules complete in this genome
Lysine biosynthesis, succinyl-DAP pathway, aspartate => lysine (M00016)
